Fatty acid beta-oxidation in Luteimonas wenzhouensis

Class: Lipid metabolism. Proteins placed by automatic annotation (unreviewed entries).

Member: long-chain-acyl-CoA dehydrogenase (EC 1.3.8.8); medium-chain acyl-CoA dehydrogenase (EC 1.3.8.7). Genes: FQY79_06400 (A0A5C5U675)
  a long-chain 2,3-saturated fatty acyl-CoA + oxidized [electron-transfer flavoprotein] + H(+) = a long-chain (2E)-enoyl-CoA + reduced [electron-transfer flavoprotein] [RHEA:17721]
  a medium-chain 2,3-saturated fatty acyl-CoA + oxidized [electron-transfer flavoprotein] + H(+) = a medium-chain (2E)-enoyl-CoA + reduced [electron-transfer flavoprotein] [RHEA:14477]
Member: 3-hydroxyacyl-CoA dehydrogenase (EC 1.1.1.35). Genes: FQY79_13440 (A0A5C5TT61), FQY79_05805 (A0A5C5U461), FQY79_03375 (A0A5C5U7Q6)
  a (3S)-3-hydroxyacyl-CoA + NAD(+) = a 3-oxoacyl-CoA + NADH + H(+) [RHEA:22432]
